# Phenylalanine, tyrosine and tryptophan biosynthesis - Rhodococcus gordoniae
KEGG pathway rgor00400
Organism: Rhodococcus gordoniae (Prokaryotes > Bacteria > Actinomycetota > Rhodococcus)
Genes are placed on KEGG's reference pathway by orthology. The organism may not use every step.
Class: Metabolism > Amino acid metabolism

Shikimate pathway, phosphoenolpyruvate + erythrose-4P => chorismate (module M00022, complete in this genome):
1) Phosphoenolpyruvate + D-Erythrose 4-phosphate => 2-Dehydro-3-deoxy-D-arabino-heptonate 7-phosphate. Phosphoenolpyruvate + D-Erythrose 4-phosphate + H2O <=> 2-Dehydro-3-deoxy-D-arabino-heptonate 7-phosphate + Orthophosphate (R01826, EC 2.5.1.54). Catalysed by 3-deoxy-7-phosphoheptulonate synthase: NMQ04_03795, NMQ04_12755.
2) 2-Dehydro-3-deoxy-D-arabino-heptonate 7-phosphate => 3-Dehydroquinate. 2-Dehydro-3-deoxy-D-arabino-heptonate 7-phosphate <=> 3-Dehydroquinate + Orthophosphate (R03083, EC 4.2.3.4). Catalysed by 3-dehydroquinate synthase: aroB (NMQ04_09625).
3) 3-Dehydroquinate <=> 3-Dehydroshikimate. 3-Dehydroquinate <=> 3-Dehydroshikimate + H2O (R03084, EC 4.2.1.10). Catalysed by 3-dehydroquinate dehydratase I: aroD (NMQ04_18195); 3-dehydroquinate dehydratase II: aroQ (NMQ04_16625).
4) 3-Dehydroshikimate <=> Shikimate. Shikimate + NADP+ <=> 3-Dehydroshikimate + NADPH + H+ (R02413, EC 1.1.1.25). Catalysed by shikimate dehydrogenase: NMQ04_07220.
5) Shikimate => Shikimate 3-phosphate. ATP + Shikimate <=> ADP + Shikimate 3-phosphate (R02412, EC 2.7.1.71). Catalysed by shikimate kinase: NMQ04_09620.
6) Shikimate 3-phosphate <=> 5-O-(1-Carboxyvinyl)-3-phosphoshikimate. Phosphoenolpyruvate + Shikimate 3-phosphate <=> Orthophosphate + 5-O-(1-Carboxyvinyl)-3-phosphoshikimate (R03460, EC 2.5.1.19). Catalysed by 3-phosphoshikimate 1-carboxyvinyltransferase: aroA (NMQ04_14330).
7) 5-O-(1-Carboxyvinyl)-3-phosphoshikimate => Chorismate. 5-O-(1-Carboxyvinyl)-3-phosphoshikimate <=> Chorismate + Orthophosphate (R01714, EC 4.2.3.5). Catalysed by chorismate synthase: aroC (NMQ04_09615).

Tryptophan biosynthesis, chorismate => tryptophan (module M00023, partly present):
1) Chorismate => Anthranilate. Chorismate + Ammonia <=> Anthranilate + Pyruvate + H2O (R00985, EC 4.1.3.27). Catalysed by anthranilate synthase component I: NMQ04_12250. Alternatively: Chorismate + L-Glutamine <=> Anthranilate + Pyruvate + L-Glutamate (R00986, EC 4.1.3.27). Catalysed by anthranilate synthase component I: NMQ04_12250.
2) Anthranilate <=> N-(5-Phospho-D-ribosyl)anthranilate. N-(5-Phospho-D-ribosyl)anthranilate + Diphosphate <=> Anthranilate + 5-Phospho-alpha-D-ribose 1-diphosphate (R01073, EC 2.4.2.18). Catalysed by anthranilate phosphoribosyltransferase: trpD (NMQ04_12825).
3) N-(5-Phospho-D-ribosyl)anthranilate <=> 1-(2-Carboxyphenylamino)-1-deoxy-D-ribulose 5-phosphate (R03509, EC 5.3.1.24). Catalysed by phosphoribosylanthranilate isomerase: NMQ04_20500; phosphoribosyl isomerase A: priA (NMQ04_12285).
4) 1-(2-Carboxyphenylamino)-1-deoxy-D-ribulose 5-phosphate <=> Indoleglycerol phosphate. 1-(2-Carboxyphenylamino)-1-deoxy-D-ribulose 5-phosphate <=> Indoleglycerol phosphate + CO2 + H2O (R03508, EC 4.1.1.48). Catalysed by indole-3-glycerol phosphate synthase: trpC (NMQ04_12240).
5) Indoleglycerol phosphate <=> L-Tryptophan. L-Serine + Indoleglycerol phosphate <=> L-Tryptophan + D-Glyceraldehyde 3-phosphate + H2O (R02722, EC 4.2.1.20). Catalysed by tryptophan synthase alpha chain: trpA (NMQ04_12230); tryptophan synthase beta chain: trpB (NMQ04_12235); tryptophan synthase beta chain: NMQ04_06210.

Phenylalanine biosynthesis, chorismate => phenylpyruvate => phenylalanine (module M00024, partly present):
1) Chorismate <=> Prephenate (R01715, EC 5.4.99.5). Catalysed by chorismate mutase: NMQ04_04550, NMQ04_07055.
2) Prephenate => Phenylpyruvate. Prephenate <=> Phenylpyruvate + H2O + CO2 (R01373, EC 4.2.1.51). Catalysed by prephenate dehydratase: pheA (NMQ04_00670).
3) Phenylpyruvate <=> L-Phenylalanine. L-Phenylalanine + 2-Oxoglutarate <=> Phenylpyruvate + L-Glutamate (R00694, EC 2.6.1.1, 2.6.1.9). Catalysed by aspartate aminotransferase: NMQ04_22230; histidinol-phosphate aminotransferase: hisC (NMQ04_01185), NMQ04_12325.

Tyrosine biosynthesis, chorismate => HPP => tyrosine (module M00025, partly present):
1) Chorismate <=> Prephenate. Reaction R01715 (NMQ04_04550, NMQ04_07055), as in step 1 of module M00024.
2) Prephenate <=> 3-(4-Hydroxyphenyl)pyruvate. Prephenate + NAD+ <=> 3-(4-Hydroxyphenyl)pyruvate + CO2 + NADH + H+ (R01728, EC 1.3.1.12). Catalysed by prephenate dehydrogenase: NMQ04_01245.
3) 3-(4-Hydroxyphenyl)pyruvate <=> L-Tyrosine. L-Tyrosine + 2-Oxoglutarate <=> 3-(4-Hydroxyphenyl)pyruvate + L-Glutamate (R00734, EC 2.6.1.1, 2.6.1.9). Catalysed by aspartate aminotransferase: NMQ04_22230; histidinol-phosphate aminotransferase: hisC, NMQ04_12325.

Further reactions:
* L-Arogenate => L-Phenylalanine. L-Arogenate <=> L-Phenylalanine + H2O + CO2 (R00691, EC 4.2.1.51). Catalysed by prephenate dehydratase: pheA.
* 3-Dehydroshikimate => 3,4-Dihydroxybenzoate. 3-Dehydroshikimate <=> 3,4-Dihydroxybenzoate + H2O (R01627, EC 4.2.1.118). Catalysed by 3-dehydroshikimate dehydratase: NMQ04_16635.
* Shikimate <=> 3-Dehydroshikimate. Shikimate + NAD+ <=> 3-Dehydroshikimate + NADH + H+ (R06847, EC 1.1.1.24). Catalysed by quinate/shikimate dehydrogenase (NAD+): NMQ04_16630.
* Indoleglycerol phosphate <=> Indole. Indoleglycerol phosphate <=> Indole + D-Glyceraldehyde 3-phosphate (R02340, EC 4.2.1.20). Catalysed by tryptophan synthase alpha chain: trpA; tryptophan synthase beta chain: trpB; tryptophan synthase beta chain: NMQ04_06210.
* Indole => L-Tryptophan. L-Serine + Indole <=> L-Tryptophan + H2O (R00674, EC 4.2.1.20). Catalysed by tryptophan synthase alpha chain: trpA; tryptophan synthase beta chain: trpB; tryptophan synthase beta chain: NMQ04_06210.
* Quinate <=> 3-Dehydroquinate. Quinate + NAD+ <=> 3-Dehydroquinate + NADH + H+ (R01872, EC 1.1.1.24). Catalysed by quinate/shikimate dehydrogenase (NAD+): NMQ04_16630.

Compounds on the reference map, across all species:
Phosphoenolpyruvate; L-Tryptophan; L-Phenylalanine; L-Tyrosine; Anthranilate; 5-Phospho-alpha-D-ribose 1-diphosphate; Phenylpyruvate; 3,4-Dihydroxybenzoate; Chorismate; Prephenate; D-Erythrose 4-phosphate; Quinate; D-Fructose 1,6-bisphosphate; L-Aspartate 4-semialdehyde; Indole; Shikimate; 3-Hydroxybenzoate; L-Arogenate; 3-Dehydroquinate; D-Fructose 1-phosphate; 3-(4-Hydroxyphenyl)pyruvate; 5-O-(1-Carboxyvinyl)-3-phosphoshikimate; 1-(2-Carboxyphenylamino)-1-deoxy-D-ribulose 5-phosphate; 3-Dehydroshikimate; Shikimate 3-phosphate; Indoleglycerol phosphate; N-(5-Phospho-D-ribosyl)anthranilate; 2-Dehydro-3-deoxy-D-arabino-heptonate 7-phosphate; 6-Deoxy-5-ketofructose 1-phosphate; 2-Amino-3,7-dideoxy-D-threo-hept-6-ulosonic acid; L-Homophenylalanine; 2-Oxo-4-phenylbutyric acid; 2-Benzylmalic acid; 3-Benzylmalic acid; (4R,5R)-4,5-Dihydroxycyclohexa-1(6),2-diene-1-carboxylate

Modules complete in this genome:
* Shikimate pathway, phosphoenolpyruvate + erythrose-4P => chorismate (M00022)

Related pathways:
* Glycolysis / Gluconeogenesis; Pentose phosphate pathway; Ubiquinone and other terpenoid-quinone biosynthesis; Tyrosine metabolism; Phenylalanine metabolism; Benzoate degradation; Tryptophan metabolism; Carbon fixation by Calvin cycle; Folate biosynthesis; Biosynthesis of siderophore group nonribosomal peptides
